Thiamine diphosphate biosynthesis in Minwuia thermotolerans

Class: Cofactor biosynthesis. Proteins placed by automatic annotation (unreviewed entries).

Sub-pathway: thiamine phosphate from 4-amino-2-methyl-5-diphosphomethylpyrimidine and 4-methyl-5-(2-phosphoethyl)-thiazole
Step 1 of 1: thiamine phosphate synthase (EC 2.5.1.3). Genes: thiE (CVT23_14685, A0A2M9FZH9)
  4-methyl-5-(2-phosphooxyethyl)-thiazole + 4-amino-2-methyl-5-(diphosphooxymethyl)pyrimidine + H(+) = thiamine phosphate + diphosphate [RHEA:22328]
  2-[(2R,5Z)-2-carboxy-4-methylthiazol-5(2H)-ylidene]ethyl phosphate + 4-amino-2-methyl-5-(diphosphooxymethyl)pyrimidine + 2 H(+) = thiamine phosphate + CO2 + diphosphate [RHEA:47844]
  2-(2-carboxy-4-methylthiazol-5-yl)ethyl phosphate + 4-amino-2-methyl-5-(diphosphooxymethyl)pyrimidine + 2 H(+) = thiamine phosphate + CO2 + diphosphate [RHEA:47848]

Sub-pathway: thiamine diphosphate from thiamine phosphate
Step 1 of 1: thiamine-phosphate kinase (EC 2.7.4.16). Genes: thiL (CVT23_15230, A0A2M9FZ09)
  thiamine phosphate + ATP = thiamine diphosphate + ADP [RHEA:15913]

Not placed at a step:
Member: thiazole synthase (EC 2.8.1.10). Genes: thiS (CVT23_13315, A0A2M9G0D2)
  [ThiS sulfur-carrier protein]-C-terminal-Gly-aminoethanethioate + 2-iminoacetate + 1-deoxy-D-xylulose 5-phosphate = [ThiS sulfur-carrier protein]-C-terminal Gly-Gly + 2-[(2R,5Z)-2-carboxy-4-methylthiazol-5(2H)-ylidene]ethyl phosphate + 2 H2O + H(+) [RHEA:26297]
Member: aminopyrimidine aminohydrolase (EC 3.5.99.2). Genes: tenA (CVT23_10375, A0A2M9G169)
  4-amino-5-aminomethyl-2-methylpyrimidine + H2O = 4-amino-5-hydroxymethyl-2-methylpyrimidine + NH4(+) [RHEA:31799]
  thiamine + H2O = 5-(2-hydroxyethyl)-4-methylthiazole + 4-amino-5-hydroxymethyl-2-methylpyrimidine + H(+) [RHEA:17509]
Other members. Genes: thiD (CVT23_00565, A0A2M9G7M2)
